EMBL GEMs Actinoplanes regularis DSM 43151: Folate Metabolism
Organism: Actinoplanes regularis DSM 43151
15 reactions and 13 genes.
The model file names no subsystems; reactions are grouped by the subsystem or pathway that their identifiers have in BiGG, VMH, KEGG or MetaCyc, so a group may be only a fragment of its pathway.

- NADPH + Folate → 7,8-Dihydrofolate + NADP+ in the cytosol. Folate reductase (EC 1.5.1.3), encoded by WP_089291098.1.
- Glycolaldehyde + H2O + NAD+ → Glycolate + 2 H+ + NADH in the cytosol. Glycolaldehyde dehydrogenase (EC 1.2.1.21), encoded by WP_089291646.1.
- ATP + 2 Amino 4 hydroxy 6 hydroxymethyl 7 8 dihydropteridine → AMP + H+ + 2 Amino 4 hydroxy 6 hydroxymethyl 7 8 dihydropteridine diphosphate in the cytosol. 2-amino-4-hydroxy-6-hydroxymethyldihydropteridine diphosphokinase, encoded by WP_089294986.1.
- 4-Aminobenzoate + 2 Amino 4 hydroxy 6 hydroxymethyl 7 8 dihydropteridine diphosphate → Dihydropteroate + Diphosphate in the cytosol. Dihydropteroate synthase (EC 2.5.1.15), encoded by WP_089294686.1 or WP_089295248.1.
- 5-Formyltetrahydrofolate + H+ → H2O + 5,10-Methenyltetrahydrofolate in the cytosol. Aminomethyltransferase (EC 2.1.2.10), encoded by WP_089292421.1.
- H2O + 5,10-Methenyltetrahydrofolate ⇌ 10-Formyltetrahydrofolate + H+ in the cytosol. Methenyltetrahydrofolate cyclohydrolase (EC 3.5.4.9), encoded by WP_089291116.1.
- 10-Formyltetrahydrofolate + H2O → Formate + H+ + 5,6,7,8-Tetrahydrofolate in the cytosol. Formyltetrahydrofolate deformylase (EC 3.5.1.10), encoded by WP_089292038.1.
- Glycine + NAD+ + 5,6,7,8-Tetrahydrofolate → CO2 + 5,10-Methylenetetrahydrofolate + NADH + Ammonium in the cytosol. Glycine Cleavage System (EC 2.1.2.10), encoded by WP_089293689.1.
- 5,10-Methylenetetrahydrofolate + NADP+ ⇌ 5,10-Methenyltetrahydrofolate + NADPH in the cytosol. Methylenetetrahydrofolate dehydrogenase (NADP) (EC 1.5.1.5), encoded by WP_089291116.1.
- H2O + 5,10-Methenyltetrahydrofolate → 5-Formyltetrahydrofolate + H+ in the cytosol. Tetrahydrofolate aminomethyltransferase (EC 2.1.2.10), encoded by WP_089292680.1.
- 5-Formyltetrahydrofolate + ATP → ADP + 5,10-Methenyltetrahydrofolate + Phosphate in the cytosol. 5 formethyltetrahydrofolate cyclo ligase (EC 6.3.3.2), encoded by WP_089291688.1.
- 5,10-Methylenetetrahydrofolate + NAD+ → 5,10-Methenyltetrahydrofolate + NADH in the cytosol. Methylenetetrahydrofolate dehydrogenase  NAD (EC 1.5.1.15), encoded by WP_089291116.1 or WP_089291569.1.
- 2 H+ + 5,10-Methylenetetrahydrofolate + NADH → 5-Methyltetrahydrofolate + NAD+ in the cytosol. 5,10-methylenetetrahydrofolate reductase (NADH) (EC 1.5.1.20), encoded by WP_089292341.1.
- H+ + 5,10-Methylenetetrahydrofolate + NADH → 5-Methyltetrahydrofolate + NAD+ in the cytosol. 5,10-methylenetetrahydrofolate reductase (NADH) (EC 1.5.1.20), encoded by WP_089292341.1.
- 2 H+ + 5,10-Methylenetetrahydrofolate + NADPH → 5-Methyltetrahydrofolate + NADP+ in the cytosol. 5 10 methylenetetrahydrofolatereductase  NADPH (EC 1.5.1.20), encoded by WP_089292341.1.